D-glycero-D-manno-heptose 7-phosphate biosynthesis in Candidatus Nitrosoglobus terrae

Class: Carbohydrate biosynthesis. Proteins placed by automatic annotation (unreviewed entries).

Sub-pathway: D-glycero-alpha-D-manno-heptose 7-phosphate and D-glycero-beta-D-manno-heptose 7-phosphate from sedoheptulose 7-phosphate
Step 1 of 1: D-sedoheptulose-7-phosphate isomerase (EC 5.3.1.28). Genes: gmhA (TAO_0214, A0A1Q2SKE0)
  2 D-sedoheptulose 7-phosphate = D-glycero-alpha-D-manno-heptose 7-phosphate + D-glycero-beta-D-manno-heptose 7-phosphate [RHEA:27489]
